Glycolysis in Nocardia gamkensis

Class: Carbohydrate degradation. Proteins placed by automatic annotation (unreviewed entries).

Sub-pathway: D-glyceraldehyde 3-phosphate and glycerone phosphate from D-glucose
Step 2 of 4: glucose-6-phosphate isomerase (EC 5.3.1.9). Genes: pgi (HGB38_04995, A0A7X6L0M7)
  alpha-D-glucose 6-phosphate = beta-D-fructose 6-phosphate [RHEA:11816]
Step 3 of 4: 6-phosphofructokinase (EC 2.7.1.11). Genes: pfkA (HGB38_08725, A0A7X6L203)
  beta-D-fructose 6-phosphate + ATP = beta-D-fructose 1,6-bisphosphate + ADP + H(+) [RHEA:16109]
Step 4 of 4: fructose-bisphosphate aldolase (EC 4.1.2.13). Genes: fbaA (HGB38_14275, A0A7X6R3E5)
  beta-D-fructose 1,6-bisphosphate = D-glyceraldehyde 3-phosphate + dihydroxyacetone phosphate [RHEA:14729]

Sub-pathway: D-glyceraldehyde 3-phosphate from glycerone phosphate
Step 1 of 1: triose-phosphate isomerase (EC 5.3.1.1). Genes: tpiA (HGB38_27040, A0A7X6L8X9)
  D-glyceraldehyde 3-phosphate = dihydroxyacetone phosphate [RHEA:18585]

Sub-pathway: pyruvate from D-glyceraldehyde 3-phosphate
Step 2 of 5: phosphoglycerate kinase (EC 2.7.2.3). Genes: pgk (HGB38_27035, A0A7X6L8I8)
  (2R)-3-phosphoglycerate + ATP = (2R)-3-phospho-glyceroyl phosphate + ADP [RHEA:14801]
Step 3 of 5: phosphoglycerate mutase (2,3-diphosphoglycerate-dependent) (EC 5.4.2.11); phosphoglycerate mutase (2,3-diphosphoglycerate-independent) (EC 5.4.2.12). Genes: gpmA (HGB38_13080, A0A7X6L3G3)
  (2R)-2-phosphoglycerate = (2R)-3-phosphoglycerate [RHEA:15901]
Step 4 of 5: phosphopyruvate hydratase (EC 4.2.1.11). Genes: eno (HGB38_04180, A0A7X6R1K0)
  (2R)-2-phosphoglycerate = phosphoenolpyruvate + H2O [RHEA:10164]
Step 5 of 5: pyruvate kinase (EC 2.7.1.40). Genes: pyk (HGB38_27865, A0A7X6L924)
  pyruvate + ATP = phosphoenolpyruvate + ADP + H(+) [RHEA:18157]
